Tetrahydrofolate interconversion in Candidatus Carsonella ruddii HC isolate Thao2000

Class: One-carbon metabolism. Proteins placed by automatic annotation (unreviewed entries).

Member: methylenetetrahydrofolate reductase (NADH) (EC 1.5.1.54); methylenetetrahydrofolate reductase [NAD(P)H] (EC 1.5.1.20). Genes: metF (A353_015, J3TW19)
  (6S)-5-methyl-5,6,7,8-tetrahydrofolate + NAD(+) = (6R)-5,10-methylene-5,6,7,8-tetrahydrofolate + NADH + H(+) [RHEA:19821]
